Organism: Jiangella anatolica. Proteins placed by automatic annotation (unreviewed entries).

Sub-pathway: L-homocysteine from S-adenosyl-L-homocysteine
Step 1 of 1: adenosylhomocysteinase (EC 3.13.2.1). Genes: ahcY (C1I92_23725, A0A2W2B4I6)
  S-adenosyl-L-homocysteine + H2O = L-homocysteine + adenosine [RHEA:21708]

Pathway: L-homocysteine biosynthesis (amino-acid biosynthesis) in Jiangella anatolica.
